Lipids in Actinoalloteichus cyanogriseus NRRL B 2194
Subsystem of EMBL GEMs Actinoalloteichus cyanogriseus NRRL B 2194, a genome-scale metabolic model of Actinoalloteichus cyanogriseus NRRL B 2194. It holds 5 reactions and 4 genes.
The model file names no subsystems; reactions are grouped by the subsystem or pathway that their identifiers have in BiGG, VMH, KEGG or MetaCyc, so a group may be only a fragment of its pathway.

1. Acetyl CoA C acyltransferase  decanoyl CoA, EC 2.3.1.16
   Acetyl-CoA + Decanoyl CoA <-> 3-Oxododecanoyl-CoA + CoA  (cytosol)
   Genes: WP_030106836.1

2. Acetyl CoA C acyltransferase  dodecanoyl CoA
   Acetyl-CoA + Dodecanoyl CoA n C120CoA <-> 3-Oxotetradecanoyl-CoA + CoA  (cytosol)
   Genes: WP_030106836.1

3. Acyl CoA dehydrogenase  2 methylbutnoyl CoA, EC 1.3.99.2
   O2 + 2 2-Methylbutanoyl-CoA -> 2 H2O + 2 Trans-2-Methylbut-2-enoyl-CoA  (cytosol)
   Genes: WP_026419101.1 or WP_026420390.1

4. Acyl CoA dehydrogenase  decanoyl CoA, EC 1.1.1, 1.3.99.3
   NAD+ + Decanoyl CoA <-> Trans-Dec-2-enoyl-CoA + H+ + NADH  (cytosol)
   Genes: WP_026419597.1

5. Acyl CoA dehydrogenase  dodecanoyl CoA
   NAD+ + Dodecanoyl CoA n C120CoA <-> H+ + NADH + Trans Dodec 2 enoyl CoA  (cytosol)
   Genes: WP_026419597.1